Clusters of the STRING functional association network
Organism: Pan troglodytes

Mixed, incl. Ultradian rhythm, and Coiled-coil domain-containing protein R3HC1/R3HCL: C1QL4, R3HCC1, FNDC5, YPEL1, ENOX2
Ribosome-associated ubiquitin-dependent protein catabolic process, and Contains conserved Gly-Tyr-Phe residues: ALKBH3, TRIP4, ZNF598, ASCC2, ASCC3, ENSPTRP00000074149, GIGYF1, CK820_G0004769, GIGYF1-2, ASCC1
Activating signal cointegrator 1 complex, and Oxidative single-stranded DNA demethylation: ALKBH3, TRIP4, ASCC2, ASCC3, ASCC1
Organellar small ribosomal subunit: MRPS15, MRPS11, MRPS9, MRPS6, MRPS10, MRPS7, MRPS14
Mostly uncharacterized, incl. Mitogen-activated protein (MAP) kinase kinase kinase kinase, and Embryonic process involved in female pregnancy: GPR137, CEP57, SLCO1B7, SLC7A1, CNMD, MAP4K5, BCKDK, MAP4K3, HSPA12B, AMIGO3, LECT2, FERD3L, SP4, SLC26A8, TMEM196, ENSPTRP00000066621, PGAM2, GPR180, CDCA7L, SP3, DBN1, MIER1, HDLBP
Mixed, incl. Mitogen-activated protein (MAP) kinase kinase kinase kinase, and Chondromodulin/Tenomodulin: GPR137, CEP57, SLCO1B7, CNMD, MAP4K5, MAP4K3, HSPA12B, AMIGO3, LECT2, FERD3L, SLC26A8, PGAM2, DBN1, MIER1
Mixed, incl. Conjugation with cellular fusion, and Cep57 centrosome localisation domain: GPR137, CEP57, HSPA12B, AMIGO3, FERD3L, SLC26A8, MIER1
Mixed, incl. Embryonic process involved in female pregnancy, and Lysine transport: SLC7A1, BCKDK, ENSPTRP00000066621, GPR180, SP3, HDLBP
SH2 domain, and Activated NTRK2 signals through FRS2 and FRS3: BLNK, SHC4, CSK, SKAP1, GRB2, VAV1, PLCG1, GRAP2, DAPP1, GAB1, FER, ITK, LCP2, FRS3, PTK2B, PAG1, BTK, MATK, SOS2, GAB2, LYN, CRKL, SHC1, SOS1, LAT, PTPN11, SHC3, EGFR, ERBB2, PXN, TEC, PTPN11-2, RAPGEF1, ENSPTRP00000074763, CK820_G0050194, SYK, GRAPL, PLCG2, SRC, ENSPTRP00000077211, FYN, TXK-2, BCAR1, FRS3-2, ENSPTRP00000081537, CRK, PTK2, VAV2, TXK, SH3BP2, ENSPTRP00000088414, ENSPTRP00000089450, VAV3, FRS2, FYB1, YES1, ENSPTRP00000092364
Mixed, incl. Signaling by NTRK2 (TRKB), and Diapedesis: SHC4, CSK, GRB2, GAB1, FER, FRS3, PTK2B, PAG1, MATK, SOS2, GAB2, CRKL, SHC1, SOS1, PTPN11, SHC3, EGFR, ERBB2, PXN, PTPN11-2, RAPGEF1, ENSPTRP00000074763, CK820_G0050194, GRAPL, SRC, ENSPTRP00000077211, FYN, BCAR1, FRS3-2, ENSPTRP00000081537, CRK, PTK2, ENSPTRP00000088414, ENSPTRP00000089450, FRS2, YES1, ENSPTRP00000092364
Mixed, incl. Signaling by NTRK2 (TRKB), and Helper T cell diapedesis: SHC4, GRB2, GAB1, PTK2B, SOS2, GAB2, CRKL, SHC1, SOS1, PTPN11, SHC3, EGFR, ERBB2, PXN, PTPN11-2, RAPGEF1, CK820_G0050194, GRAPL, SRC, FYN, BCAR1, CRK, PTK2, ENSPTRP00000089450, FRS2, ENSPTRP00000092364
Signaling by NTRK2 (TRKB), and GRAP, N-terminal SH3 domain: SHC4, GRB2, GAB1, SOS2, GAB2, CRKL, SHC1, SOS1, PTPN11, SHC3, EGFR, ERBB2, PTPN11-2, CK820_G0050194, GRAPL, SRC, FYN, PTK2, FRS2, ENSPTRP00000092364
Signaling by NTRK2 (TRKB), and SH2 adaptor protein C, SH2 domain: SHC4, GRB2, GAB1, SOS2, GAB2, SHC1, SOS1, PTPN11, SHC3, EGFR, ERBB2, PTPN11-2, SRC, FYN, PTK2
GRB2-associated-binding protein 1-4-like, and Core histone H2A/H2B/H3/H4: GRB2, GAB1, SOS2, GAB2, PTPN11
SH2 adaptor protein C, SH2 domain, and Response to glycine: SHC4, SHC1, SHC3, ERBB2, SRC, FYN
Mixed, incl. Helper T cell diapedesis, and Paxillin family: PTK2B, PXN, RAPGEF1, BCAR1, CRK, ENSPTRP00000089450
CSK-like, SH2 domain, and Fc-gamma receptor I complex binding: CSK, PAG1, MATK, ENSPTRP00000081537, ENSPTRP00000088414
FCERI mediated Ca+2 mobilization, and SKAP family: BLNK, SKAP1, VAV1, PLCG1, GRAP2, ITK, LCP2, BTK, LYN, LAT, TEC, SYK, PLCG2, TXK-2, VAV2, SH3BP2, VAV3, FYB1
Mixed, incl. Vav, PH domain, and PLC-gamma, C-terminal SH2 domain: VAV1, PLCG1, GRAP2, ITK, LAT, SYK, PLCG2, TXK-2, VAV2, SH3BP2, VAV3
Vav, PH domain, and Serotonin secretion: VAV1, SYK, PLCG2, SH3BP2, VAV3
Mixed, incl. Ribosomal protein S5, and Pentatricopeptide repeat domain: DAP3, MRPS35, MRPS31, MRPS5, MRPS22, PTCD3
1-phosphatidylinositol-3-kinase regulator activity, and Erythropoietin activates Phosphoinositide-3-kinase (PI3K): PIK3CD, SOCS2, IRS2, SOCS1, PIK3R5, STAT5A, SOCS6, PIK3R2, IRS1, SLA2, PIK3CB, PIK3CG, EPOR, SOCS5, PIK3R3, ENSPTRP00000073371, P3R3URF, PIK3R1, IRS4, PIK3R6, JAK2, CISH, PIK3CA, ENSPTRP00000085461, STAT5B, STAT3, SOCS3, SOCS7
Phosphatidylinositol 3-kinase complex, class IA, and Insulin receptor substrate: PIK3CD, IRS2, PIK3R5, PIK3R2, IRS1, PIK3CB, PIK3CG, PIK3R3, PIK3R1, IRS4, PIK3CA
Phosphatidylinositol 3-kinase complex, class IA: PIK3R5, PIK3R2, PIK3CB, PIK3CG, PIK3R3, PIK3CA
1-phosphatidylinositol-3-kinase regulator activity, and STAT protein, all-alpha domain: SOCS2, SOCS1, STAT5A, SOCS6, EPOR, SOCS5, JAK2, CISH, STAT5B, STAT3, SOCS3, SOCS7
PTK6 Activates STAT3, and 1-phosphatidylinositol-3-kinase regulator activity: SOCS2, SOCS1, SOCS6, SOCS5, STAT3, SOCS3
Growth hormone receptor signaling pathway via JAK-STAT, and Erythropoietin receptor, ligand binding: STAT5A, EPOR, JAK2, CISH, STAT5B
Adaptor protein Cbl, and Negative regulation of blood-brain barrier permeability: CBL, CBLB, SH3GL2, SH3KBP1, CBLC
KHDRBS, Qua1 domain, and PTK6 Down-Regulation: SRMS, KHDRBS2, KHDRBS3, PTK6, STAP2
Mixed, incl. FGFR2 ligand binding and activation, and PDGF/VEGF domain: TIE1, FGFR2, FGF19, FGF4, FGF3, FGF23, KITLG, FGF9, FLT3, FLT1, KL, FGF7, IGF1R, IL34, FLT3LG, CLEC11A, ANGPT4, PDGFB, FGFBP1, KLB, PDGFRA, KIT, KDR, FGF5, EGF, VEGFC, FGF1, FGFR4, ANGPT2, VEGFD, FGF17, PTPN1, FGF16, FLT4, VEGFB, PGF, PDGFA, INSR, FGF22, FGFR1, FGF13, FGF2, IGF1, TEK, CSF1, INSRR, FGF8, ENSPTRP00000075918, PDGFD, PDGFRB, CSF1R, FGF6, FGF20, FGFR3, PDGFC, FGF18, ANGPT1, VEGFA
Mixed, incl. FGFR2 ligand binding and activation, and PDGF/VEGF domain: TIE1, FGFR2, FGF19, FGF4, FGF3, FGF23, FGF9, FLT1, KL, FGF7, IGF1R, ANGPT4, PDGFB, FGFBP1, KLB, PDGFRA, KDR, FGF5, EGF, VEGFC, FGF1, FGFR4, ANGPT2, VEGFD, FGF17, PTPN1, FGF16, FLT4, VEGFB, PGF, PDGFA, INSR, FGF22, FGFR1, FGF2, IGF1, TEK, INSRR, FGF8, ENSPTRP00000075918, PDGFD, PDGFRB, FGF6, FGF20, FGFR3, PDGFC, FGF18, ANGPT1, VEGFA
Mixed, incl. FGFR2 ligand binding and activation, and PDGF/VEGF domain: FGFR2, FGF19, FGF4, FGF3, FGF23, KL, FGF7, IGF1R, PDGFB, FGFBP1, KLB, PDGFRA, FGF5, EGF, FGF1, FGFR4, FGF17, PTPN1, FGF16, PDGFA, INSR, FGF22, FGFR1, FGF2, IGF1, INSRR, FGF8, PDGFD, PDGFRB, FGF6, FGF20, FGFR3, PDGFC, FGF18
FGFR4 ligand binding and activation, and Fibroblast growth factor receptor family: FGFR2, FGF19, FGF4, FGF3, FGF23, KL, KLB, FGF5, FGF1, FGFR4, FGF17, FGF16, FGF22, FGFR1, FGF2, FGF8, FGFR3, FGF18
FGFR4 ligand binding and activation, and Fibroblast growth factor receptor family: FGFR2, FGF19, FGF4, FGF23, KL, KLB, FGF1, FGFR4, FGF17, FGFR1, FGF2, FGF8, FGFR3
betaKlotho-mediated ligand binding, and FGFR1c and Klotho ligand binding and activation: FGF19, FGF4, FGF23, KL, KLB, FGFR4, FGF8, FGFR3
FGFR1b ligand binding and activation, and Mammary gland bud formation: FGFR2, FGF1, FGF17, FGFR1, FGF2
Mixed, incl. PDGF/VEGF domain, and Insulin receptor complex: IGF1R, PDGFB, PDGFRA, EGF, PTPN1, PDGFA, INSR, IGF1, INSRR, PDGFD, PDGFRB, FGF6, PDGFC
Insulin receptor complex, and Insulin-like growth factor: IGF1R, EGF, PTPN1, INSR, IGF1, INSRR
Positive regulation of metanephric mesenchymal cell migration, and PDGF/VEGF domain: PDGFB, PDGFRA, PDGFD, PDGFRB, PDGFC
VEGF ligand-receptor interactions, and Tie signaling pathway: TIE1, FGF9, FLT1, ANGPT4, KDR, VEGFC, ANGPT2, VEGFD, FLT4, VEGFB, PGF, TEK, ENSPTRP00000075918, ANGPT1, VEGFA
